TCA Cycle (SMP0631716)

Organism: Pseudomonas aeruginosa
Category: Metabolite Pathway / Metabolic
Propagated by homology from SMP0000802

Summary:
The citric acid cycle (also named tricarboxylic acid (TCA) cycle or the Krebs cycle), is a collection of 9 enzyme-catalyzed chemical reactions that occur in all living cells undergoing aerobic respiration. The citric acid cycle itself was officially identified in 1937 by Hans Adolf Krebs, who received the Nobel Prize for this discovery in 1953. In eukaryotes, the citric acid cycle occurs in the mitochondria. In prokaryotes, the TCA cycle occurs in the cytoplasm. The TCA cycle starts with acetyl-CoA, which is the “fuel†for the entire cycle. This important molecule comes from the breakdown of glycogen (a stored form of glucose), fats, and many amino acids. At beginning, acetyl-CoA first transfers its 2-carbon acetyl group to the 4-carbon acceptor compound called oxaloacetate to form the 6-carbon compound (citrate) for which the cycle is named. The resulting citrate will have numbers of chemical transformations, whereby it loses one carboxyl group (leading to the 5-carbon compound called alpha-ketoglutarate) and then a second carboxyl group (leading to the 4-carbon compound called succinate). Succinate molecule is further oxidized to fumarate, then malate and finally oxaloacetate. The regeneration of the 4-carbon oxaloacetate, allows the TCA cycle to continue. Oxidation step generates energy that is transferring energy-rich electrons for NAD+ to form NADH in TCA cycle. Each acetyl group will generate 3 NADH in TCA cycle.

Proteins:
Dihydrolipoyllysine-residue succinyltransferase component of 2-oxoglutarate dehydrogenase complex (sucB, Q9I3D2); Dihydrolipoyl dehydrogenase (lpdG, Q9I3D1); Succinate--CoA ligase [ADP-forming] subunit alpha (sucD, Q9X5W2); Citrate synthase (gltA, P14165); Aconitate hydratase B (acnB, Q9I2V5); aconitate hydratase; Malate dehydrogenase; succinate dehydrogenase; Succinate dehydrogenase hydrophobic membrane anchor subunit; Uncharacterized protein; Fumarate hydratase class I; Fumarate hydratase; Pyruvate dehydrogenase; Succinate dehydrogenase cytochrome b556 subunit

Genes in the diagram:
DT376_20830, DT376_28645, DT376_30665, DT376_23350, GNQ48_04395, ALP65_04520, ALP65_02774, sdhB, sdhD, CSB93_6079, CAZ10_37390, fumA, DT376_19350

Compounds and other labels in the diagram:
2Fe-2S; 3Fe-4S iron-sulfur cluster; 4Fe-4S; Acetyl-CoA; Adenosine diphosphate; Adenosine triphosphate; Aspartate; Carbon dioxide; cis-Aconitic acid; Citric acid; Coenzyme A; D-threo-Isocitric acid; FAD; ferroheme b; Fumaric acid; Hydrogen Ion; Hydroquinone; L-Malic acid; Malate ; NAD; NADH; NADP; NADPH; Ornithine; Oxalacetic acid; Oxoglutaric acid; Phosphate; Protein; quinol; Quinone; Succinic acid; Succinyl-CoA; Ubiquinol-1; Ubiquinone-1; Water

Reactions among these elements:
1. Water + cis-Aconitic acid <=> Citric acid; catalysed by aconitate hydratase
2. cis-Aconitic acid + Water => D-threo-Isocitric acid; catalysed by aconitate hydratase
3. D-threo-Isocitric acid + NADP => Carbon dioxide + NADPH + Oxoglutaric acid; catalysed by Isocitrate dehydrogenase
4. L-Malic acid <=> Fumaric acid + Water; catalysed by Fumarate hydratase
5. L-Malic acid + NAD => Oxalacetic acid + NADH + Hydrogen Ion; catalysed by malate dehydrogenase, Malate dehydrogenase
6. Oxalacetic acid + Water + Acetyl-CoA => Citric acid + Coenzyme A + Hydrogen Ion; catalysed by citrate synthase
7. Oxalacetic acid => Citric acid
8. Quinone + Succinic acid <=> Fumaric acid + Hydroquinone; catalysed by Succinate dehydrogenase